1,4-dihydroxy-2-naphthoate biosynthesis in Vibrio thalassae

Class: Quinol/quinone metabolism. Proteins placed by automatic annotation (unreviewed entries).

Sub-pathway: 1,4-dihydroxy-2-naphthoate from chorismate
Step 1 of 7: isochorismate synthase (EC 5.4.4.2). Genes: menF (VTH8203_01183, A0A240EH23)
  chorismate = isochorismate [RHEA:18985]
Step 2 of 7: 2-succinyl-5-enolpyruvyl-6-hydroxy-3-cyclohexene-1-carboxylic-acid synthase (EC 2.2.1.9). Genes: menD (VTH8203_01184, A0A240EFX1)
  isochorismate + 2-oxoglutarate + H(+) = 5-enolpyruvoyl-6-hydroxy-2-succinyl-cyclohex-3-ene-1-carboxylate + CO2 [RHEA:25593]
Step 3 of 7: 2-succinyl-6-hydroxy-2,4-cyclohexadiene-1-carboxylate synthase (EC 4.2.99.20). Genes: menH_1 (VTH8203_01185, A0A240EHX3)
  5-enolpyruvoyl-6-hydroxy-2-succinyl-cyclohex-3-ene-1-carboxylate = (1R,6R)-6-hydroxy-2-succinyl-cyclohexa-2,4-diene-1-carboxylate + pyruvate [RHEA:25597]
Step 4 of 7: o-succinylbenzoate synthase (EC 4.2.1.113). Genes: menC (VTH8203_01187, A0A240EFW2)
  (1R,6R)-6-hydroxy-2-succinyl-cyclohexa-2,4-diene-1-carboxylate = 2-succinylbenzoate + H2O [RHEA:10196]
Step 6 of 7: 1,4-dihydroxy-2-naphthoyl-CoA synthase (EC 4.1.3.36). Genes: menB (VTH8203_01186, A0A240EG89)
  2-succinylbenzoyl-CoA + H(+) = 1,4-dihydroxy-2-naphthoyl-CoA + H2O [RHEA:26562]
